Phosphatidylcholine biosynthesis in Gossypium schwendimanii

Class: Phospholipid metabolism. Proteins placed by automatic annotation (unreviewed entries).

Member: phosphatidyl-N-methylethanolamine N-methyltransferase (EC 2.1.1.71). Genes: Goshw_019136 (A0A7J9MCZ6)
  a 1,2-diacyl-sn-glycero-3-phospho-N-methylethanolamine + S-adenosyl-L-methionine = a 1,2-diacyl-sn-glycero-3-phospho-N,N-dimethylethanolamine + S-adenosyl-L-homocysteine + H(+) [RHEA:32735]
  a 1,2-diacyl-sn-glycero-3-phospho-N,N-dimethylethanolamine + S-adenosyl-L-methionine = a 1,2-diacyl-sn-glycero-3-phosphocholine + S-adenosyl-L-homocysteine + H(+) [RHEA:32739]
Other members. Genes: Goshw_012092 (A0A7J9M375)
